A KEGG organism pathway
Organism: Saccharothrix sp. 6-C (Prokaryotes > Bacteria > Actinomycetota > Saccharothrix)
The steps and any description are KEGG's general ones. This genome's genes are matched to them by orthology.
Only part of this genome's gene assignments is listed here.

## Reactions
- Clavulanate-9-aldehyde => Clavulanic acid. Clavulanate-9-aldehyde + NADPH + H+ <=> Clavulanic acid + NADP+ (R05471). Catalysed by clavulanate-9-aldehyde reducatase: IOD16_39625.

Name of this pathway: Clavulanic acid biosynthesis - Saccharothrix sp. 6-C
KEGG pathway sacx00331
Class: Metabolism > Biosynthesis of other secondary metabolites
